Phosphatidylethanolamine biosynthesis in Mycolicibacterium psychrotolerans

Class: Phospholipid metabolism. Proteins placed by automatic annotation (unreviewed entries).

Sub-pathway: phosphatidylethanolamine from CDP-diacylglycerol
Step 2 of 2: phosphatidylserine decarboxylase (EC 4.1.1.65). Genes: psd (MPSYJ_03250, A0A7I7M3Y4)
  a 1,2-diacyl-sn-glycero-3-phospho-L-serine + H(+) = a 1,2-diacyl-sn-glycero-3-phosphoethanolamine + CO2 [RHEA:20828]
